Pathway: Arginine biosynthesis - Saccharolobus solfataricus P2
KEGG pathway sso00220
Organism: Saccharolobus solfataricus P2 (Prokaryotes > Archaea > Thermoproteota > Saccharolobus)
Projected from a reference pathway through KEGG orthologs, so not all of it need apply to this organism.
Class: Metabolism > Amino acid metabolism

Ornithine biosynthesis, mediated by LysW, glutamate => ornithine (module M00763, complete in this genome)
1) L-Glutamate => LysW-L-glutamate. L-Glutamate + alpha-Aminoadipate carrier protein LysW + ATP <=> LysW-L-glutamate + ADP + Orthophosphate (R10929, EC 6.3.2.60). Catalysed by glutamate---[amino group carrier protein] ligase: rimK-2 (SSO0645).
2) LysW-L-glutamate => LysW-L-glutamyl 5-phosphate. LysW-L-glutamate + ATP <=> LysW-L-glutamyl 5-phosphate + ADP (R10930, EC 2.7.2.19). Catalysed by [amino group carrier protein]-L-2-aminoadipate/L-glutamate 6-kinase: argB (SSO0156).
3) LysW-L-glutamyl 5-phosphate => LysW-L-glutamate 5-semialdehyde. LysW-L-glutamyl 5-phosphate + NADPH + H+ <=> LysW-L-glutamate 5-semialdehyde + NADP+ + Orthophosphate (R10931, EC 1.2.1.106). Catalysed by [amino group carrier protein]-6-phospho-L-2-aminoadipate/5-phospho-L-glutamate reductase: argC (SSO0155).
4) LysW-L-glutamate 5-semialdehyde => LysW-L-ornithine. LysW-L-glutamate 5-semialdehyde + L-Glutamate <=> LysW-L-ornithine + 2-Oxoglutarate (R10932, EC 2.6.1.-). Catalysed by [amino-group carrier protein]-gamma-(L-lysyl/L-ornithyl)-L-glutamate aminotransferase: argD (SSO0160).
5) LysW-L-ornithine => L-Ornithine. LysW-L-ornithine + H2O <=> L-Ornithine + alpha-Aminoadipate carrier protein LysW (R10933, EC 3.5.1.132). Catalysed by [amino group carrier protein]-lysine/ornithine hydrolase: SSO0162.

Arginine biosynthesis, ornithine => arginine (module M00844, complete in this genome)
1) Carbamoyl phosphate + L-Ornithine => L-Citrulline. Carbamoyl phosphate + L-Ornithine <=> Orthophosphate + L-Citrulline (R01398, EC 2.1.3.3). Catalysed by ornithine carbamoyltransferase: argF (SSO0871).
2) L-Citrulline + L-Aspartate => N-(L-Arginino)succinate. ATP + L-Citrulline + L-Aspartate <=> AMP + Diphosphate + N-(L-Arginino)succinate (R01954, EC 6.3.4.5). Catalysed by argininosuccinate synthase: argG (SSO0638).
3) N-(L-Arginino)succinate => L-Arginine + Fumarate. N-(L-Arginino)succinate <=> Fumarate + L-Arginine (R01086, EC 4.3.2.1). Catalysed by argininosuccinate lyase: argH (SSO0639).

Ornithine-ammonia cycle (module M00978, partly present)
1) Ammonia => L-Glutamine. ATP + L-Glutamate + Ammonia <=> ADP + Orthophosphate + L-Glutamine (R00253, EC 6.3.1.2). Catalysed by glutamine synthetase: glnA-1 (SSO0366), glnA-2 (SSO2440), glnA-3 (SSO2554).
2) L-Glutamine => Carbamoyl phosphate. 2 ATP + L-Glutamine + HCO3- + H2O <=> 2 ADP + Orthophosphate + L-Glutamate + Carbamoyl phosphate (R00575, EC 6.3.5.5). Catalysed by carbamoyl-phosphate synthase large subunit: carB (SSO0641); carbamoyl-phosphate synthase small subunit: carA (SSO0640).
3) Carbamoyl phosphate => L-Citrulline. Reaction R01398 (argF), as in step 1 of module M00844.
4) L-Citrulline => N-(L-Arginino)succinate. Reaction R01954 (argG), as in step 2 of module M00844.
5) N-(L-Arginino)succinate => L-Arginine. Reaction R01086 (argH), as in step 3 of module M00844.
6) L-Arginine => CO2 + Ammonia. Reaction R13308. No gene is listed for this step.

Further reactions
  N-Acetyl-L-citrulline => L-Citrulline. N-Acetyl-L-citrulline + H2O <=> Acetate + L-Citrulline (R09107, EC 3.5.1.16). Catalysed by acetylornithine deacetylase: argE-1 (SSO0790).
  N-Acetylornithine => L-Ornithine. N-Acetylornithine + H2O <=> Acetate + L-Ornithine (R00669, EC 3.5.1.16). Catalysed by acetylornithine deacetylase: argE-1.
  L-Glutamate <=> Ammonia. L-Glutamate + NAD+ + H2O <=> 2-Oxoglutarate + Ammonia + NADH + H+ (R00243, EC 1.4.1.3). Catalysed by glutamate dehydrogenase (NAD(P)+): gdhA-1 (SSO1457), gdhA-2 (SSO1907), gdhA-3 (SSO1930), gdhA-4 (SSO2044).
  L-Glutamate <=> Ammonia. L-Glutamate + NADP+ + H2O <=> 2-Oxoglutarate + Ammonia + NADPH + H+ (R00248, EC 1.4.1.3). Catalysed by glutamate dehydrogenase (NAD(P)+): gdhA-1, gdhA-2, gdhA-3, gdhA-4.
  L-Arginine <=> L-Citrulline. L-Arginine + H2O <=> L-Citrulline + Ammonia (R00552, EC 3.5.3.6). Catalysed by arginine deiminase: SSO1148.
  L-Glutamine => Ammonia. L-Glutamine + H2O <=> L-Glutamate + Ammonia (R00256, EC 3.5.1.2, 6.3.5.5). Catalysed by carbamoyl-phosphate synthase large subunit: carB; carbamoyl-phosphate synthase small subunit: carA; phosphoribosylformylglycinamidine synthase subunit PurQ / glutaminase: purQ (SSO0628).
  2-Oxoglutarate => L-Glutamate. L-Aspartate + 2-Oxoglutarate <=> Oxaloacetate + L-Glutamate (R00355, EC 2.6.1.1). Catalysed by aspartate aminotransferase: aspB-2 (SSO0897).

Other genes on the map
  SSO5317: Conserved hypothetical protein [K05826]

Modules complete in this genome
  Ornithine biosynthesis, mediated by LysW, glutamate => ornithine (M00763)
  Arginine biosynthesis, ornithine => arginine (M00844)
